Organism: Levilinea saccharolytica. Proteins placed by automatic annotation (unreviewed entries).

Sub-pathway: AMP from IMP
Step 1 of 2: adenylosuccinate synthase (EC 6.3.4.4). Genes: purA (ADN01_04475, A0A0M8JQY6)
  IMP + L-aspartate + GTP = N(6)-(1,2-dicarboxyethyl)-AMP + GDP + phosphate + 2 H(+) [RHEA:15753]
Step 2 of 2: adenylosuccinate lyase (EC 4.3.2.2). Genes: ADN01_09175 (A0A0P6XQP5)
  N(6)-(1,2-dicarboxyethyl)-AMP = fumarate + AMP [RHEA:16853]
  (2S)-2-[5-amino-1-(5-phospho-beta-D-ribosyl)imidazole-4-carboxamido]succinate = 5-amino-1-(5-phospho-beta-D-ribosyl)imidazole-4-carboxamide + fumarate [RHEA:23920]

Pathway: AMP biosynthesis via de novo pathway (purine metabolism) in Levilinea saccharolytica.
